MapMan bin: Lipid metabolism > fatty acid biosynthesis > fatty acid desaturation > electron supply > cytochrome electron shuttle hemoprotein (Cyt-b5)
Species: Gossypium hirsutum
Database: MapMan bin assignment (PLAZA 5.0)
Identifier: 5.1.7.1.2
Parent bin: Lipid metabolism > fatty acid biosynthesis > fatty acid desaturation > electron supply

Genes assigned to this bin (24):
- Gohir.A03G105300
- Gohir.A07G135400
- Gohir.D09G198450
- Gohir.A09G204750
- Gohir.D02G089400
- Gohir.A12G114500
- Gohir.A03G051200
- Gohir.D11G144300
- Gohir.A12G247500
- Gohir.D07G140300
- Gohir.A09G204700
- Gohir.D07G207500
- Gohir.A11G138200
- Gohir.A02G081503
- Gohir.D12G248200
- Gohir.D09G198400
- Gohir.D12G117800
- Gohir.A08G194550
- Gohir.A07G201200
- Gohir.D13G083500
- Gohir.D03G116500
- Gohir.A13G084232
- Gohir.D08G212300
- Gohir.D02G130600
